Organism: Oryza alta
Source: MapMan bin assignment (PLAZA 5.0)

Fd-dependent (2):
GWHGAZTO092900, GWHGAZTO045417

NADH-dependent (3):
GWHGAZTO056754, GWHGAZTO004416, GWHGAZTO085035

MapMan bin: Nutrient uptake > nitrogen assimilation > ammonium assimilation > glutamate synthase activities
Identifier: 25.1.4.2
Parent bin: Nutrient uptake > nitrogen assimilation > ammonium assimilation
Child terms with annotated genes: Nutrient uptake > nitrogen assimilation > ammonium assimilation > glutamate synthase activities > Fd-dependent glutamate synthase (Fd-GOGAT) (2); Nutrient uptake > nitrogen assimilation > ammonium assimilation > glutamate synthase activities > NADH-dependent glutamate synthase (NADH-GOGAT) (3)
